Polyketide sugar unit biosynthesis - Virgibacillus necropolis
KEGG pathway vne00523
Organism: Virgibacillus necropolis (Prokaryotes > Bacteria > Bacilli > Virgibacillus)
The steps and any description are KEGG's general ones. This genome's genes are matched to them by orthology.
Class: Metabolism > Metabolism of terpenoids and polyketides

dTDP-L-Rha biosynthesis, Glc-1P => dTDP-L-Rha (module M00793, complete in this genome):
Step 1: D-Glucose 1-phosphate => dTDP-glucose. dTTP + D-Glucose 1-phosphate <=> Diphosphate + dTDP-glucose (R02328, EC 2.7.7.24). Catalysed by glucose-1-phosphate thymidylyltransferase: rfbA (CFK40_06105).
Step 2: dTDP-glucose => dTDP-4-oxo-6-deoxy-D-glucose. dTDP-glucose <=> dTDP-4-oxo-6-deoxy-D-glucose + H2O (R06513, EC 4.2.1.46). Catalysed by dTDP-glucose 4,6-dehydratase: rfbB (CFK40_06100).
Step 3: dTDP-4-oxo-6-deoxy-D-glucose <=> dTDP-4-dehydro-beta-L-rhamnose (R06514, EC 5.1.3.13). Catalysed by dTDP-4-dehydrorhamnose 3,5-epimerase: rfbC (CFK40_10295).
Step 4: dTDP-4-dehydro-beta-L-rhamnose => dTDP-L-rhamnose. dTDP-L-rhamnose + NADP+ <=> dTDP-4-dehydro-beta-L-rhamnose + NADPH + H+ (R02777, EC 1.1.1.133). Catalysed by dTDP-4-dehydrorhamnose reductase: CFK40_02810.

Compounds on the reference map, across all species:
D-Glucose 1-phosphate; dTDP-4-dehydro-beta-L-rhamnose; dTDP-glucose; dTDP-6-deoxy-beta-L-talose; dTDP-L-rhamnose; dTDP-4-amino-4,6-dideoxy-D-glucose; dTDP-D-glucuronate; dTDP-3,4-dioxo-2,6-dideoxy-D-glucose; dTDP-D-fucose; dTDP-4-dimethylamino-4,6-dideoxy-5-C-methyl-D-allose; dTDP-4-oxo-5-C-methyl-L-rhamnose; dTDP-4-amino-4,6-dideoxy-5-C-methyl-D-allose; dTDP-4-oxo-6-deoxy-D-glucose; dTDP-3-oxo-6-deoxy-D-glucose; dTDP-3-oxo-4,6-dideoxy-D-glucose; dTDP-3-amino-3,4,6-trideoxy-D-glucose; dTDP-D-desosamine; dTDP-6-deoxy-D-allose; dTDP-3-methyl-4-oxo-2,6-dideoxy-L-allose; dTDP-L-mycarose; Maltol; dTDP-L-megosamine; dTDP-L-olivose; dTDP-L-oleandrose; dTDP-4-oxo-2,6-dideoxy-D-glucose; dTDP-3-amino-3,6-dideoxy-D-glucose; dTDP-4-oxo-6-deoxy-D-allose; dTDP-4-oxo-2,6-dideoxy-L-mannose; dTDP-4-oxo-2,6-dideoxy-D-allose; dTDP-D-mycaminose; dTDP-3-amino-2,3,6-trideoxy-4-keto-D-glucose; dTDP-5-dimethyl-L-lyxose; dTDP-3-oxo-2,6-dideoxy-D-glucose; dTDP-2,6-dideoxy-D-kanosamine; dTDP-D-angolosamine; dTDP-4-oxo-2,3,6-trideoxy-D-glucose; dTDP-4-amino-2,3,4,6-tetradeoxy-D-glucose; dTDP-D-forosamine; dTDP-3-methyl-4-oxo-2,6-dideoxy-D-glucose; dTDP-3-amino-3,6-dideoxy-alpha-D-galactopyranose; dTDP-3-dimethylamino-3,6-dideoxy-alpha-D-galactopyranose; dTDP-3-dehydro-6-deoxy-alpha-D-galactopyranose; dTDP-3-acetamido-3,6-dideoxy-alpha-D-galactopyranose; dTDP-alpha-D-fucofuranose; dTDP-3-O-methyl-4-oxo-2,6-dideoxy-L-mannose; dTDP-3-N,N-dimethylamino-2,3,6-trideoxy-4-keto-D-glucose; dTDP-3-N,N-dimethylamino-4-oxo-2,3,6-trideoxy-L-allose; dTDP-4-hydroxyamino-4,6-dideoxy-alpha-D-glucose; dTDP-4-deoxy-4-thio-alpha-D-digitoxose; dTDP-3-O-methyl-beta-L-rhamnose; dTDP-4-oxo-alpha-D-xylose; dTDP-4-oxo-2-deoxy-alpha-D-pentos-2-ene; dTDP-4-oxo-2-deoxy-beta-L-xylose; dTDP-4-amino-2,4-dideoxy-beta-L-xylose; dTDP-4-methylamino-2,4-dideoxy-beta-L-xylose; dTDP-4-ethylamino-3-O-methyl-2,4-dideoxy-L-threo-pentopyranose; dTDP-3-methyl-4-oxo-alpha-D-ribopyranose; dTDP-madurosamine

Modules complete in this genome:
dTDP-L-Rha biosynthesis, Glc-1P => dTDP-L-Rha (M00793)

Related pathways:
Novobiocin biosynthesis; Amino sugar and nucleotide sugar metabolism; Streptomycin biosynthesis
